Organism: Homo sapiens
Modification: phosphorylation
Evidence: text mining, prediction, high-throughput screens or automatic expansion of pathway diagrams; not curated as such by hand; the effect may be indirect

Proteins and sites reported downstream:
CDKN1B: Thr187 [REACH; PMID 25032860]

Upstream protein: PFKFB3
Protein name: 6-phosphofructo-2-kinase/fructose-2,6-bisphosphatase 3